Organism: Cyanobium usitatum str. Tous. Proteins placed by automatic annotation (unreviewed entries).

Sub-pathway: (S)-malate from fumarate
Step 1 of 1: fumarate hydratase (EC 4.2.1.2). Genes: fumC (C7K55_01375, A0A2P7N1R9)
  (S)-malate = fumarate + H2O [RHEA:12460]

Sub-pathway: isocitrate from oxaloacetate
Step 1 of 2: citrate synthase (unknown stereospecificity) (EC 2.3.3.16); citrate (Si)-synthase (EC 2.3.3.1). Genes: C7K55_10440 (A0A2P7MT48)
  oxaloacetate + acetyl-CoA + H2O = citrate + CoA + H(+) [RHEA:16845]
Step 2 of 2: aconitate hydratase (EC 4.2.1.3); 2-methylisocitrate dehydratase (EC 4.2.1.99). Genes: acnB (C7K55_06365, A0A2P7MWU4)
  citrate = D-threo-isocitrate [RHEA:10336]
  (2S,3R)-3-hydroxybutane-1,2,3-tricarboxylate = 2-methyl-cis-aconitate + H2O [RHEA:17941]

Pathway: tricarboxylic acid cycle (carbohydrate metabolism) in Cyanobium usitatum str. Tous.
